AGORA2 Holdemania massiliensis AP2: Exchange/demand reaction
Organism: Holdemania massiliensis AP2
129 reactions and 105 genes.
Reactions are grouped by the subsystem they have in other AGORA2 strains.

1. Demand for ATP, Cytosolic
   ATP + H2O → ADP + H+ + phosphate  (cytoplasm)

2. DNA replication
   → DNA replication  (cytoplasm)
   Genes: (BN162_RS03585 or BN162_RS01470) and BN162_RS16335 and BN162_RS16315 and BN162_RS16320 and BN162_RS04065 and BN162_RS14640 and (BN162_RS09190 or BN162_RS00585) and BN162_RS16285 and BN162_RS00650 and BN162_RS17670 and BN162_RS04445 and unknown gene and BN162_RS02675 and BN162_RS02310 and BN162_RS06045 and BN162_RS04450 and BN162_RS06050 and BN162_RS16340 and BN162_RS02605 and BN162_RS00940 and BN162_RS02645 and unknown gene and BN162_RS02305

3. Protein biosynthesis
   → Protein biosynthesis  (cytoplasm)
   Genes: unknown gene and BN162_RS03470 and BN162_RS04010 and BN162_RS03115 and BN162_RS11285 and BN162_RS15505 and BN162_RS03080 and BN162_RS00605 and BN162_RS09185 and BN162_RS15590 and BN162_RS16305 and BN162_RS15630 and BN162_RS02560 and BN162_RS15535 and BN162_RS15565 and BN162_RS18470 and BN162_RS09170 and BN162_RS15415 and BN162_RS12085 and BN162_RS15510 and BN162_RS02180 and BN162_RS06035 and BN162_RS15560 and BN162_RS15595 and BN162_RS15525 and BN162_RS01905 and BN162_RS15585 and BN162_RS00030 and BN162_RS15570 and BN162_RS11995 and BN162_RS15420 and unknown gene and BN162_RS06030 and BN162_RS12000 and BN162_RS01015 and BN162_RS11990 and BN162_RS15545 and unknown gene and BN162_RS01165 and BN162_RS06025 and BN162_RS14775 and (BN162_RS12065 or BN162_RS01270) and BN162_RS04385 and BN162_RS15580 and BN162_RS09195 and BN162_RS15575 and BN162_RS03615 and BN162_RS10015 and BN162_RS15635 and BN162_RS15625 and BN162_RS01895 and BN162_RS07980 and BN162_RS10255 and BN162_RS00835 and BN162_RS00360 and BN162_RS07985 and BN162_RS17410 and BN162_RS15515 and BN162_RS01045 and BN162_RS15600 and BN162_RS15645 and BN162_RS15540 and BN162_RS03465 and BN162_RS04905 and BN162_RS15550 and BN162_RS11130 and BN162_RS15555 and BN162_RS00995 and BN162_RS15520 and BN162_RS04910 and BN162_RS17415 and BN162_RS15530 and BN162_RS00625 and BN162_RS00665 and BN162_RS02530 and unknown genes

4. RNA transcription
   → RNA transcription  (cytoplasm)
   Genes: BN162_RS18005 and BN162_RS02035 and BN162_RS15640 and unknown genes and BN162_RS16360 and BN162_RS11975 and BN162_RS00620 and BN162_RS03570 and BN162_RS00945 and BN162_RS11980 and unknown gene

Boundary reactions, cytoplasm, leaves the system: 2-(Hydroxymethyl)phenol; 4-Hydroxy-benzyl alcohol; 5-deoxyribose; Hydroquinone; Sodium; L-homocysteine.

Boundary reactions, extracellular, both ways: meso-2,6-Diaminoheptanedioate; Acetate; Acetaldehyde; N-acetyl-D-glucosamine; L-alanine; L-alanyl-L-aspartate; L-alanyl-L-glutamine; L-alanyl-L-glutamate; L-alanylglycine; L-alanyl-L-histidine; L-alanyl-L-leucine; L-alanyl-L-threonine; L-arabinose; Arbutin; L-arginine; Arsenobetaine; Biotin; calcium(2+); Cadmium; cellobiose; L-cysteinylglycine; Choline; Choline sulfate; Chloride; Carbon dioxide; Co2+; L-Carnitine; chromate; crotonobetaine; Cu2+; Dextrin; Gemcitabine; 2,2-Difluorodeoxyuridine; Ethanol; Fe2+; Fe3+; Ferrichrome; Folate; Formate; D-Fructose; Fumarate; D-Galactose; galactitol; D-Glucosamine; gamma-butyrobetaine; D-glucose; Glycyl-L-asparagine; Glycyl-L-aspartate; glycine betaine; Glycerol; Glycerol 3-phosphate; Gly-Cys; Glycyl-L-glutamine; Glycyl-L-glutamate; Glycylleucine; Glycyl-L-methionine; Glycylphenylalanine; Glycylproline; Glycyl-L-tyrosine; proton; Water; Hg2+; L-histidine; Hypoxanthine; L-isoleucine; myo-inositol; potassium; D-lactate; L-lactate; Lactulose; Lactose; L-leucine; L-lysine; Maltose; Maltohexaose; maltotriose; D-Mannose; D-Methionine; L-methionine; L-methionyl-L-alanine; L-methionine-R-sulfoxide; L-Methionine Sulfoxide; magnesium; Mn2+; D-Mannitol; Menaquinone 7; Sodium; Nicotinamide; Ammonium; O2; octadecanoate (n-C18:0); Ornithine; Lead; L-phenylalanine; Protoheme; hydrogenphosphate; (R)-Pantothenate; Diphosphate; L-proline; Putrescine; D-ribose; Riboflavin; Salicin; D-glucitol; L-serine; Siroheme; sulfate; Spermidine; Succinate; Sucrose; Thiamin; Trehalose; L-tryptophan; L-tyrosine; uracil; L-valine; Zinc.

Boundary reactions, cytoplasm, both ways: Produced biomass; Peptidoglycan polymer (n-1 subunits).